L-alanine degradation via transaminase pathway in Penicillium brasilianum

Class: Amino-acid degradation. Proteins placed by automatic annotation (unreviewed entries).

Other members. Genes: PMG11_05249 (A0A0F7VEX6)
